# Terpenoid backbone biosynthesis - Ralstonia pseudosolanacearum GMI1000
KEGG pathway rso00900
Organism: Ralstonia pseudosolanacearum GMI1000 (Prokaryotes > Bacteria > Betaproteobacteria > Ralstonia)
Genes are placed on KEGG's reference pathway by orthology. The organism may not use every step.
Class: Metabolism > Metabolism of terpenoids and polyketides

[C5 isoprenoid biosynthesis, non-mevalonate pathway (module M00096, partly present)]
1) D-Glyceraldehyde 3-phosphate + Pyruvate <=> 1-Deoxy-D-xylulose 5-phosphate. Pyruvate + D-Glyceraldehyde 3-phosphate <=> 1-Deoxy-D-xylulose 5-phosphate + CO2 (R05636, EC 2.2.1.7). Catalysed by 1-deoxy-D-xylulose-5-phosphate synthase: dxs (RSc2221).
2) 1-Deoxy-D-xylulose 5-phosphate => 2-C-Methyl-D-erythritol 4-phosphate. 2-C-Methyl-D-erythritol 4-phosphate + NADP+ <=> 1-Deoxy-D-xylulose 5-phosphate + NADPH + H+ (R05688, EC 1.1.1.267). Catalysed by 1-deoxy-D-xylulose-5-phosphate reductoisomerase: dxr (RSc1410).
3) 2-C-Methyl-D-erythritol 4-phosphate => 4-(Cytidine 5'-diphospho)-2-C-methyl-D-erythritol. 2-C-Methyl-D-erythritol 4-phosphate + CTP <=> 4-(Cytidine 5'-diphospho)-2-C-methyl-D-erythritol + Diphosphate (R05633, EC 2.7.7.60). Catalysed by 2-C-methyl-D-erythritol 4-phosphate cytidylyltransferase: ispD (RSc1643).
4) 4-(Cytidine 5'-diphospho)-2-C-methyl-D-erythritol => 2-Phospho-4-(cytidine 5'-diphospho)-2-C-methyl-D-erythritol. 4-(Cytidine 5'-diphospho)-2-C-methyl-D-erythritol + ATP <=> 2-Phospho-4-(cytidine 5'-diphospho)-2-C-methyl-D-erythritol + ADP (R05634, EC 2.7.1.148). Catalysed by 4-diphosphocytidyl-2-C-methyl-D-erythritol kinase: ipk (RSc0396).
5) 2-Phospho-4-(cytidine 5'-diphospho)-2-C-methyl-D-erythritol => 2-C-Methyl-D-erythritol 2,4-cyclodiphosphate. 2-Phospho-4-(cytidine 5'-diphospho)-2-C-methyl-D-erythritol <=> 2-C-Methyl-D-erythritol 2,4-cyclodiphosphate + CMP (R05637, EC 4.6.1.12). Catalysed by 2-C-methyl-D-erythritol 2,4-cyclodiphosphate synthase: ispF (RSc1644).
6) 2-C-Methyl-D-erythritol 2,4-cyclodiphosphate => 1-Hydroxy-2-methyl-2-butenyl 4-diphosphate. 2-C-Methyl-D-erythritol 2,4-cyclodiphosphate + 2 Reduced ferredoxin <=> 1-Hydroxy-2-methyl-2-butenyl 4-diphosphate + H2O + 2 Oxidized ferredoxin (R08689, EC 1.17.7.1). Catalysed by (E)-4-hydroxy-3-methylbut-2-enyl-diphosphate synthase: gcpE (RSc1215). Alternatively: 1-Hydroxy-2-methyl-2-butenyl 4-diphosphate + H2O + Oxidized flavodoxin <=> 2-C-Methyl-D-erythritol 2,4-cyclodiphosphate + Reduced flavodoxin (R10859, EC 1.17.7.3). Catalysed by (E)-4-hydroxy-3-methylbut-2-enyl-diphosphate synthase: gcpE.
7) 1-Hydroxy-2-methyl-2-butenyl 4-diphosphate => Isopentenyl diphosphate. 1-Hydroxy-2-methyl-2-butenyl 4-diphosphate + 2 Reduced ferredoxin + 2 H+ <=> Isopentenyl diphosphate + 2 Oxidized ferredoxin + H2O (R05884, EC 1.17.7.4). Catalysed by 4-hydroxy-3-methylbut-2-en-1-yl diphosphate reductase: ispH (RSc2442).
8) Isopentenyl diphosphate <=> Dimethylallyl diphosphate. Reaction R01123. No gene is listed for this step.

[C10-C20 isoprenoid biosynthesis, bacteria (module M00364, partly present)]
1) Dimethylallyl diphosphate + Isopentenyl diphosphate => Geranyl diphosphate. Dimethylallyl diphosphate + Isopentenyl diphosphate <=> Diphosphate + Geranyl diphosphate (R01658, EC 2.5.1.1). Catalysed by farnesyl diphosphate synthase: ispA (RSc2222).
2) Geranyl diphosphate + Isopentenyl diphosphate => trans,trans-Farnesyl diphosphate. Geranyl diphosphate + Isopentenyl diphosphate <=> Diphosphate + trans,trans-Farnesyl diphosphate (R02003, EC 2.5.1.10). Catalysed by farnesyl diphosphate synthase: ispA.
3) trans,trans-Farnesyl diphosphate + Isopentenyl diphosphate => Geranylgeranyl diphosphate. Reaction R02061. No gene is listed for this step.

[Further reactions]
Acetyl-CoA <=> Acetoacetyl-CoA. 2 Acetyl-CoA <=> CoA + Acetoacetyl-CoA (R00238, EC 2.3.1.9). Catalysed by acetyl-CoA C-acetyltransferase: phbA (RSc1632), bktB (RSc1637), RSc1761, RSc0276.
trans-Anhydromevalonate 5-phosphate => Isopentenyl phosphate. trans-Anhydromevalonate 5-phosphate <=> Isopentenyl phosphate + CO2 (R12895, EC 4.1.1.126). Catalysed by flavin prenyltransferase: ubiX (RSc2905).
1-Hydroxy-2-methyl-2-butenyl 4-diphosphate => Dimethylallyl diphosphate. Dimethylallyl diphosphate + 2 Oxidized ferredoxin + H2O <=> 1-Hydroxy-2-methyl-2-butenyl 4-diphosphate + 2 Reduced ferredoxin + 2 H+ (R08210, EC 1.17.7.4). Catalysed by 4-hydroxy-3-methylbut-2-en-1-yl diphosphate reductase: ispH.
trans,trans-Farnesyl diphosphate => di-trans,poly-cis-Undecaprenyl diphosphate. trans,trans-Farnesyl diphosphate + 8 Isopentenyl diphosphate <=> di-trans,poly-cis-Undecaprenyl diphosphate + 8 Diphosphate (R06447, EC 2.5.1.31). Catalysed by undecaprenyl diphosphate synthase: uppS (RSc1408).
trans,trans-Farnesyl diphosphate => all-trans-Octaprenyl diphosphate. trans,trans-Farnesyl diphosphate + 5 Isopentenyl diphosphate <=> all-trans-Octaprenyl diphosphate + 5 Diphosphate (R09248, EC 2.5.1.90). Catalysed by octaprenyl-diphosphate synthase: ispB (RSc2823).
S-Farnesyl protein => Protein C-terminal S-farnesyl-L-cysteine. S-Farnesyl protein + H2O <=> Protein C-terminal S-farnesyl-L-cysteine + Peptide (R09845, EC 3.4.24.84). Catalysed by STE24 endopeptidase: RSc0941.
